# Glyoxylate and dicarboxylate metabolism - Hathewaya histolytica
KEGG pathway hhw00630
Organism: Hathewaya histolytica (Prokaryotes > Bacteria > Clostridia > Hathewaya)
Derived from the reference map by orthology, which does not show that the pathway is active here.
Only part of this genome's gene assignments is listed here.
Class: Metabolism > Carbohydrate metabolism

Reactions:
  Glyoxylate + L-Glutamate => 2-Oxoglutarate + Glycine. Glycine + 2-Oxoglutarate <=> Glyoxylate + L-Glutamate (R00372, EC 2.6.1.-). Catalysed by 2-aminoadipate transaminase: lysN_1 (NCTC503_01377).
  Glyoxylate => Glycine. L-Alanine + Glyoxylate <=> Pyruvate + Glycine (R00369, EC 2.6.1.-). Catalysed by 2-aminoadipate transaminase: lysN_1.
  Glycine => L-Serine. 5,10-Methylenetetrahydrofolate + Glycine + H2O <=> Tetrahydrofolate + L-Serine (R00945, EC 2.1.2.1). Catalysed by glycine hydroxymethyltransferase: glyA (NCTC503_02562).
  Glycine => Ammonia. Glycine + Tetrahydrofolate + NAD+ <=> 5,10-Methylenetetrahydrofolate + Ammonia + CO2 + NADH + H+ (R01221, EC 1.4.1.27). Catalysed by glycine cleavage system P protein (glycine dehydrogenase) subunit 1: gcvPA (NCTC503_02564); glycine cleavage system P protein (glycine dehydrogenase) subunit 2: gcvPB (NCTC503_02563); dihydrolipoyl dehydrogenase: lpdA (NCTC503_00419); glycine cleavage system T protein (aminomethyltransferase): gcvT (NCTC503_02566); glycine cleavage system H protein: gcvH1 (NCTC503_02565).
  L-Glutamate => L-threo-3-Methylaspartate. L-threo-3-Methylaspartate <=> L-Glutamate (R00262, EC 5.4.99.1). Catalysed by methylaspartate mutase sigma subunit: mutS_4 (NCTC503_02400); methylaspartate mutase epsilon subunit: mutE (NCTC503_02398).
  L-Glutamate => L-Glutamine. ATP + L-Glutamate + Ammonia <=> ADP + Orthophosphate + L-Glutamine (R00253, EC 6.3.1.2). Catalysed by glutamine synthetase: glnA (NCTC503_01942).

Modules complete in this genome:
  Glycine cleavage system (M00621)
